Protein homeostasis > ubiquitin-proteasome system > ubiquitin-fold protein deconjugation > SUMO deconjugation
Utricularia gibba, MapMan bin assignment (PLAZA 5.0)

Identifier: 19.2.3.2
Parent bin: Protein homeostasis > ubiquitin-proteasome system > ubiquitin-fold protein deconjugation
Child terms with annotated genes: Protein homeostasis > ubiquitin-proteasome system > ubiquitin-fold protein deconjugation > SUMO deconjugation > protease (ELS) (2); Protein homeostasis > ubiquitin-proteasome system > ubiquitin-fold protein deconjugation > SUMO deconjugation > protease (SPF) (1); Protein homeostasis > ubiquitin-proteasome system > ubiquitin-fold protein deconjugation > SUMO deconjugation > protease (OTS) (1); Protein homeostasis > ubiquitin-proteasome system > ubiquitin-fold protein deconjugation > SUMO deconjugation > protease (FUG) (1); Protein homeostasis > ubiquitin-proteasome system > ubiquitin-fold protein deconjugation > SUMO deconjugation > peptidase (DeSI) (1)

Protein homeostasis > ubiquitin-proteasome system > ubiquitin-fold protein deconjugation > SUMO deconjugation > protease (ELS) (2):
- unitig_26.g10544
- unitig_32.g11872

Protein homeostasis > ubiquitin-proteasome system > ubiquitin-fold protein deconjugation > SUMO deconjugation > protease (SPF) (1):
- unitig_8.g4849

Protein homeostasis > ubiquitin-proteasome system > ubiquitin-fold protein deconjugation > SUMO deconjugation > protease (OTS) (1):
unitig_26.g10341

Protein homeostasis > ubiquitin-proteasome system > ubiquitin-fold protein deconjugation > SUMO deconjugation > protease (FUG) (1):
- unitig_26.g9736

Protein homeostasis > ubiquitin-proteasome system > ubiquitin-fold protein deconjugation > SUMO deconjugation > peptidase (DeSI) (1):
unitig_22.g6322
